Organism: Solanum lycopersicum
Source: MapMan bin assignment (PLAZA 5.0)

Genes assigned to this bin (1):
- Solyc08g067860.2

MapMan bin: Protein translocation > chloroplast > inner envelope TIC translocation system > TOC-TIC interconnecting protein (Tic236)
Identifier: 23.1.3.7
Parent bin: Protein translocation > chloroplast > inner envelope TIC translocation system
